# Protein biosynthesis > translation elongation > eEF2 mRNA-translocation factor activity > regulatory eEF2 diphthamide-modification > diphthamide biosynthesis co-chaperone (DPH4)

Organism: Olea europaea
Source: MapMan bin assignment (PLAZA 5.0)

Genes assigned to this bin (2):
- Oeu011541.1
- Oeu011560.1

Identifier: 17.5.2.2.4
Parent bin: Protein biosynthesis > translation elongation > eEF2 mRNA-translocation factor activity > regulatory eEF2 diphthamide-modification
